Coenzyme A biosynthesis in Lonepinella koalarum

Class: Cofactor biosynthesis. Proteins placed by automatic annotation (unreviewed entries).

Sub-pathway: CoA from (R)-pantothenate
Step 1 of 5: pantothenate kinase (EC 2.7.1.33). Genes: coaA (EV692_0233, A0A4R1L2P0)
  (R)-pantothenate + ATP = (R)-4'-phosphopantothenate + ADP + H(+) [RHEA:16373]
Step 3 of 5: phosphopantothenoylcysteine decarboxylase (EC 4.1.1.36); phosphopantothenate--cysteine ligase (CTP) (EC 6.3.2.5). Genes: coaBC (EV692_0472, A0A4R1L0I1)
  N-[(R)-4-phosphopantothenoyl]-L-cysteine + H(+) = (R)-4'-phosphopantetheine + CO2 [RHEA:16793]
  (R)-4'-phosphopantothenate + L-cysteine + CTP = N-[(R)-4-phosphopantothenoyl]-L-cysteine + CMP + diphosphate + H(+) [RHEA:19397]
Step 4 of 5: pantetheine-phosphate adenylyltransferase (EC 2.7.7.3). Genes: coaD (EV692_2280, A0A4R1KPU6)
  (R)-4'-phosphopantetheine + ATP + H(+) = 3'-dephospho-CoA + diphosphate [RHEA:19801]
Step 5 of 5: dephospho-CoA kinase (EC 2.7.1.24). Genes: coaE (EV692_1402, A0A4R1KWF0)
  3'-dephospho-CoA + ATP = ADP + CoA + H(+) [RHEA:18245]
